AGORA2 Rickettsiella grylli: Arginine and proline metabolism
Organism: Rickettsiella grylli
8 reactions and 6 genes.

1. 5-deoxyadenosine nuclosidase (5DOAN)
   5-Deoxyadenosine + H2O -> 5-deoxyribose + Adenine  (cytosol)

2. acetylornithine transaminase (ACOTA), EC 2.6.1.11
   N(2)-acetyl-L-ornithine + 2-Oxoglutarate <-> 2-acetamido-5-oxopentanoate + L-glutamate  (cytosol)
   Genes: RICGR_RS06495

3. agmatinase (AGMT), EC 3.5.3.11
   agmatinium(2+) + H2O -> Putrescine + Urea  (cytosol)
   Genes: RICGR_RS06830

4. L-Erythro-4-Hydroxyglutamate:2-Oxoglutarate Aminotransferase (EHGLAT), EC 2.6.1.1
   2-Oxoglutarate + erythro-4-hydroxy-L-glutamate(1-) -> 4-hydroxy-2-oxoglutarate(2-) + L-glutamate  (cytosol)
   Genes: RICGR_RS04665

5. 2-dehydro-3-deoxy-phosphogluconate aldolase (DDPGA), EC 4.1.2.14
   4-hydroxy-2-oxoglutarate(2-) <-> glyoxylate + Pyruvate  (cytosol)
   Genes: RICGR_RS00140 and RICGR_RS00140

6. ornithine transaminase (ORNTA), EC 2.6.1.13
   2-Oxoglutarate + Ornithine -> L-Glutamate 5-semialdehyde + L-glutamate  (cytosol)
   Genes: RICGR_RS05100

7. Proline Dehydrogenase (PROD2), EC 1.5.-.-, 1.5.99.8
   FAD + L-proline -> 1-Pyrroline-5-carboxylate + FADH2 + H+  (cytosol)
   Genes: RICGR_RS02590

8. Proline dehydrogenase (trans-4-Hydroxy-L-proline) (PROD3), EC 1.5.99.8
   trans-4-hydroxy-L-proline + FAD <-> L-1-Pyrroline-3-hydroxy-5-carboxylate + FADH2 + H+  (cytosol)
   Genes: RICGR_RS02590